One subsystem of EMBL GEMs Acidiphilium multivorum AIU301, a genome-scale metabolic model of Acidiphilium multivorum AIU301: 3 reactions and 5 genes.
The model file names no subsystems; reactions are grouped by the subsystem or pathway that their identifiers have in BiGG, VMH, KEGG or MetaCyc, so a group may be only a fragment of its pathway.

1. L-alanine dehydrogenase, EC 1.4.1.1
   L-Alanine + H2O + NAD+ → H+ + NADH + Ammonium + Pyruvate  (cytosol)
   Genes: WP_013639513.1

2. Pyridoxal-5-phosphate synthase
   Glyceraldehyde 3-phosphate + L-Glutamine + Alpha-D-Ribose 5-phosphate → L-Glutamate + H+ + 3 H2O + Phosphate + Pyridoxal 5'-phosphate  (cytosol)
   Genes: WP_013635123.1 and WP_013635124.1

3. Ornithine transacetylase, EC 2.3.1.35
   N2-Acetyl-L-ornithine + L-Glutamate ⇌ N-Acetyl-L-glutamate + Ornithine  (cytosol)
   Genes: WP_007422576.1 or WP_007424747.1

Genes: WP_013639513.1, WP_007422576.1, WP_007424747.1, WP_013635123.1, WP_013635124.1

Subsystem: Amino Acid Metabolism